L-proline biosynthesis in Streptomyces piniterrae

Class: Amino-acid biosynthesis. Proteins placed by automatic annotation (unreviewed entries).

Sub-pathway: L-glutamate 5-semialdehyde from L-glutamate
Step 1 of 2: glutamate 5-kinase (EC 2.7.2.11). Genes: proB (FCH28_10875, A0A4U0NN16)
  L-glutamate + ATP = L-glutamyl 5-phosphate + ADP [RHEA:14877]
Step 2 of 2: glutamate-5-semialdehyde dehydrogenase (EC 1.2.1.41). Genes: proA (FCH28_10865, A0A4U0NNC0)
  L-glutamate 5-semialdehyde + phosphate + NADP(+) = L-glutamyl 5-phosphate + NADPH + H(+) [RHEA:19541]

Sub-pathway: L-proline from L-glutamate 5-semialdehyde
Step 1 of 1: pyrroline-5-carboxylate reductase (EC 1.5.1.2). Genes: proC (FCH28_32940, A0A4U0MZM5)
  L-proline + NADP(+) = (S)-1-pyrroline-5-carboxylate + NADPH + 2 H(+) [RHEA:14109]
  L-proline + NAD(+) = (S)-1-pyrroline-5-carboxylate + NADH + 2 H(+) [RHEA:14105]

Not placed at a step:
Other members. Genes: rocD (FCH28_18010, A0A4U0NS65), rocD (FCH28_24090, A0A4V5MK33)
